Fatty acid biosynthesis in Ixodes ricinus

Class: Lipid metabolism. Proteins placed by automatic annotation (unreviewed entries).

Member: 3-hydroxyacyl-[acyl-carrier-protein] dehydratase (EC 4.2.1.59); 3-oxoacyl-[acyl-carrier-protein] reductase (EC 1.1.1.100); beta-ketoacyl-[acyl-carrier-protein] synthase I (EC 2.3.1.41); enoyl-[acyl-carrier-protein] reductase (NADPH, Re-specific) (EC 1.3.1.39); enoyl-[acyl-carrier-protein] reductase (EC 1.3.1.104); oleoyl-[acyl-carrier-protein] hydrolase (EC 3.1.2.14); [acyl-carrier-protein] S-acetyltransferase (EC 2.3.1.38). Genes: V5HE67
  a (3R)-hydroxyacyl-[ACP] = a (2E)-enoyl-[ACP] + H2O [RHEA:13097]
  (3R)-hydroxydecanoyl-[ACP] = (2E)-decenoyl-[ACP] + H2O [RHEA:41860]
  a (3R)-hydroxyacyl-[ACP] + NADP(+) = a 3-oxoacyl-[ACP] + NADPH + H(+) [RHEA:17397]
  a fatty acyl-[ACP] + malonyl-[ACP] + H(+) = a 3-oxoacyl-[ACP] + holo-[ACP] + CO2 [RHEA:22836]
  hexanoyl-[ACP] + malonyl-[ACP] + H(+) = 3-oxooctanoyl-[ACP] + holo-[ACP] + CO2 [RHEA:41836]
  tetradecanoyl-[ACP] + malonyl-[ACP] + H(+) = 3-oxohexadecanoyl-[ACP] + holo-[ACP] + CO2 [RHEA:41900]
  decanoyl-[ACP] + malonyl-[ACP] + H(+) = 3-oxododecanoyl-[ACP] + holo-[ACP] + CO2 [RHEA:41868]
  dodecanoyl-[ACP] + malonyl-[ACP] + H(+) = 3-oxotetradecanoyl-[ACP] + holo-[ACP] + CO2 [RHEA:41884]
  octanoyl-[ACP] + malonyl-[ACP] + H(+) = 3-oxodecanoyl-[ACP] + holo-[ACP] + CO2 [RHEA:41852]
  butanoyl-[ACP] + malonyl-[ACP] + H(+) = 3-oxohexanoyl-[ACP] + holo-[ACP] + CO2 [RHEA:41820]
  a 2,3-saturated acyl-[ACP] + NADP(+) = a (2E)-enoyl-[ACP] + NADPH + H(+) [RHEA:22564]
  (3R)-hydroxyhexadecanoyl-[ACP] = (2E)-hexadecenoyl-[ACP] + H2O [RHEA:41908]
  3-oxooctanoyl-[ACP] + NADPH + H(+) = (3R)-hydroxyoctanoyl-[ACP] + NADP(+) [RHEA:41840]
  (3R)-hydroxyhexanoyl-[ACP] = (2E)-hexenoyl-[ACP] + H2O [RHEA:41828]
  3-oxodecanoyl-[ACP] + NADPH + H(+) = (3R)-hydroxydecanoyl-[ACP] + NADP(+) [RHEA:41856]
  (3R)-hydroxyoctanoyl-[ACP] = (2E)-octenoyl-[ACP] + H2O [RHEA:41844]
  (3R)-hydroxytetradecanoyl-[ACP] = (2E)-tetradecenoyl-[ACP] + H2O [RHEA:41892]
  3-oxohexadecanoyl-[ACP] + NADPH + H(+) = (3R)-hydroxyhexadecanoyl-[ACP] + NADP(+) [RHEA:41904]
  3-oxobutanoyl-[ACP] + NADPH + H(+) = (3R)-hydroxybutanoyl-[ACP] + NADP(+) [RHEA:41804]
  (2E)-butenoyl-[ACP] + NADPH + H(+) = butanoyl-[ACP] + NADP(+) [RHEA:41812]
  (3R)-hydroxybutanoyl-[ACP] = (2E)-butenoyl-[ACP] + H2O [RHEA:41808]
  3-oxohexanoyl-[ACP] + NADPH + H(+) = (3R)-hydroxyhexanoyl-[ACP] + NADP(+) [RHEA:41824]
  hexadecanoyl-[ACP] + malonyl-[ACP] + H(+) = 3-oxooctadecanoyl-[ACP] + holo-[ACP] + CO2 [RHEA:41916]
  (3R)-hydroxydodecanoyl-[ACP] = (2E)-dodecenoyl-[ACP] + H2O [RHEA:41876]
  (2E)-hexenoyl-[ACP] + NADPH + H(+) = hexanoyl-[ACP] + NADP(+) [RHEA:41832]
  (2E)-hexadecenoyl-[ACP] + NADPH + H(+) = hexadecanoyl-[ACP] + NADP(+) [RHEA:41912]
  tetradecanoyl-[ACP] + H2O = tetradecanoate + holo-[ACP] + H(+) [RHEA:30123]
  (2E)-octadecenoyl-[ACP] + NADPH + H(+) = octadecanoyl-[ACP] + NADP(+) [RHEA:41928]
  3-oxooctadecanoyl-[ACP] + NADPH + H(+) = (3R)-hydroxyoctadecanoyl-[ACP] + NADP(+) [RHEA:41920]
  hexadecanoyl-[ACP] + H2O = hexadecanoate + holo-[ACP] + H(+) [RHEA:41932]
  (2E)-decenoyl-[ACP] + NADPH + H(+) = decanoyl-[ACP] + NADP(+) [RHEA:41864]
  (2E)-dodecenoyl-[ACP] + NADPH + H(+) = dodecanoyl-[ACP] + NADP(+) [RHEA:41880]
  holo-[ACP] + acetyl-CoA = acetyl-[ACP] + CoA [RHEA:41788]
  (2E)-octenoyl-[ACP] + NADPH + H(+) = octanoyl-[ACP] + NADP(+) [RHEA:41848]
  (3R)-hydroxyoctadecanoyl-[ACP] = (2E)-octadecenoyl-[ACP] + H2O [RHEA:41924]
  (2E)-tetradecenoyl-[ACP] + NADPH + H(+) = tetradecanoyl-[ACP] + NADP(+) [RHEA:41896]
  acetyl-[ACP] + malonyl-[ACP] + H(+) = 3-oxobutanoyl-[ACP] + holo-[ACP] + CO2 [RHEA:41800]
  3-oxotetradecanoyl-[ACP] + NADPH + H(+) = (3R)-hydroxytetradecanoyl-[ACP] + NADP(+) [RHEA:41888]
  3-oxododecanoyl-[ACP] + NADPH + H(+) = (3R)-hydroxydodecanoyl-[ACP] + NADP(+) [RHEA:41872]
Member: very-long-chain (3R)-3-hydroxyacyl-CoA dehydratase (EC 4.2.1.134). Genes: V5H794, V5HF21, V5HGK3, V5HPA3, A0A131XTW6
  a very-long-chain (3R)-3-hydroxyacyl-CoA = a very-long-chain (2E)-enoyl-CoA + H2O [RHEA:45812]
Other members. Genes: V5HD70, V5IEI2, A0A131Y4D9
